Pathway: Fatty acid biosynthesis - Leptospira noguchii
KEGG pathway lno00061
Organism: Leptospira noguchii (Prokaryotes > Bacteria > Spirochaetota > Leptospira)
Genes are placed on KEGG's reference pathway by orthology. The organism may not use every step.
Class: Metabolism > Lipid metabolism

Reactions
- Acetyl-[acyl-carrier protein] + Malonyl-[acyl-carrier protein] => Acetoacetyl-[acp]. Acetyl-[acyl-carrier protein] + Malonyl-[acyl-carrier protein] <=> Acetoacetyl-[acp] + CO2 + Acyl-carrier protein (R04355, EC 2.3.1.179). Catalysed by 3-oxoacyl-[acyl-carrier-protein] synthase II: MAL08_11895.
- Acetoacetyl-[acp] <=> (3R)-3-Hydroxybutanoyl-[acyl-carrier protein]. (3R)-3-Hydroxybutanoyl-[acyl-carrier protein] + NADP+ <=> Acetoacetyl-[acp] + NADPH + H+ (R04533, EC 1.1.1.100). Catalysed by 3-oxoacyl-[acyl-carrier protein] reductase: MAL08_00100, MAL08_03760, MAL08_09970, fabG (MAL08_18125), MAL08_18675.
- Butyryl-[acp] + Malonyl-[acyl-carrier protein] => 3-Oxohexanoyl-[acp]. Butyryl-[acp] + Malonyl-[acyl-carrier protein] <=> 3-Oxohexanoyl-[acp] + CO2 + Acyl-carrier protein (R04952, EC 2.3.1.179). Catalysed by 3-oxoacyl-[acyl-carrier-protein] synthase II: MAL08_11895.
- 3-Oxohexanoyl-[acp] <=> (3R)-3-Hydroxyhexanoyl-[acyl-carrier protein]. (3R)-3-Hydroxyhexanoyl-[acyl-carrier protein] + NADP+ <=> 3-Oxohexanoyl-[acp] + NADPH + H+ (R04953, EC 1.1.1.100). Catalysed by 3-oxoacyl-[acyl-carrier protein] reductase: MAL08_00100, MAL08_03760, MAL08_09970, fabG, MAL08_18675.
- Hexanoyl-[acp] + Malonyl-[acyl-carrier protein] => 3-Oxooctanoyl-[acp]. Hexanoyl-[acp] + Malonyl-[acyl-carrier protein] <=> 3-Oxooctanoyl-[acp] + CO2 + Acyl-carrier protein (R04957, EC 2.3.1.179). Catalysed by 3-oxoacyl-[acyl-carrier-protein] synthase II: MAL08_11895.
- 3-Oxooctanoyl-[acp] <=> (3R)-3-Hydroxyoctanoyl-[acyl-carrier protein]. (3R)-3-Hydroxyoctanoyl-[acyl-carrier protein] + NADP+ <=> 3-Oxooctanoyl-[acp] + NADPH + H+ (R04536, EC 1.1.1.100). Catalysed by 3-oxoacyl-[acyl-carrier protein] reductase: MAL08_00100, MAL08_03760, MAL08_09970, fabG, MAL08_18675.
- Octanoyl-[acp] + Malonyl-[acyl-carrier protein] => 3-Oxodecanoyl-[acp]. Octanoyl-[acp] + Malonyl-[acyl-carrier protein] <=> 3-Oxodecanoyl-[acp] + CO2 + Acyl-carrier protein (R04960, EC 2.3.1.179). Catalysed by 3-oxoacyl-[acyl-carrier-protein] synthase II: MAL08_11895.
- 3-Oxodecanoyl-[acp] <=> (3R)-3-Hydroxydecanoyl-[acyl-carrier protein]. (3R)-3-Hydroxydecanoyl-[acyl-carrier protein] + NADP+ <=> 3-Oxodecanoyl-[acp] + NADPH (R04534, EC 1.1.1.100). Catalysed by 3-oxoacyl-[acyl-carrier protein] reductase: MAL08_00100, MAL08_03760, MAL08_09970, fabG, MAL08_18675.
- Decanoyl-[acp] + Malonyl-[acyl-carrier protein] => 3-Oxododecanoyl-[acp]. Decanoyl-[acp] + Malonyl-[acyl-carrier protein] <=> 3-Oxododecanoyl-[acp] + CO2 + Acyl-carrier protein (R04963, EC 2.3.1.179). Catalysed by 3-oxoacyl-[acyl-carrier-protein] synthase II: MAL08_11895.
- 3-Oxododecanoyl-[acp] <=> (3R)-3-Hydroxydodecanoyl-[acyl-carrier protein]. (3R)-3-Hydroxydodecanoyl-[acyl-carrier protein] + NADP+ <=> 3-Oxododecanoyl-[acp] + NADPH + H+ (R04964, EC 1.1.1.100). Catalysed by 3-oxoacyl-[acyl-carrier protein] reductase: MAL08_00100, MAL08_03760, MAL08_09970, fabG, MAL08_18675.
- Dodecanoyl-[acyl-carrier protein] + Malonyl-[acyl-carrier protein] => 3-Oxotetradecanoyl-[acp]. Dodecanoyl-[acyl-carrier protein] + Malonyl-[acyl-carrier protein] <=> 3-Oxotetradecanoyl-[acp] + CO2 + Acyl-carrier protein (R04726, EC 2.3.1.179). Catalysed by 3-oxoacyl-[acyl-carrier-protein] synthase II: MAL08_11895.
- 3-Oxotetradecanoyl-[acp] <=> (3R)-3-Hydroxytetradecanoyl-[acyl-carrier protein]. (3R)-3-Hydroxytetradecanoyl-[acyl-carrier protein] + NADP+ <=> 3-Oxotetradecanoyl-[acp] + NADPH + H+ (R04566, EC 1.1.1.100). Catalysed by 3-oxoacyl-[acyl-carrier protein] reductase: MAL08_00100, MAL08_03760, MAL08_09970, fabG, MAL08_18675.
- Tetradecanoyl-[acp] + Malonyl-[acyl-carrier protein] => 3-Oxohexadecanoyl-[acp]. Tetradecanoyl-[acp] + Malonyl-[acyl-carrier protein] <=> 3-Oxohexadecanoyl-[acp] + CO2 + Acyl-carrier protein (R04968, EC 2.3.1.179). Catalysed by 3-oxoacyl-[acyl-carrier-protein] synthase II: MAL08_11895.
- 3-Oxohexadecanoyl-[acp] <=> (3R)-3-Hydroxypalmitoyl-[acyl-carrier protein]. (3R)-3-Hydroxypalmitoyl-[acyl-carrier protein] + NADP+ <=> 3-Oxohexadecanoyl-[acp] + NADPH + H+ (R04543, EC 1.1.1.100). Catalysed by 3-oxoacyl-[acyl-carrier protein] reductase: MAL08_00100, MAL08_03760, MAL08_09970, fabG, MAL08_18675.
- Acetyl-CoA + Malonyl-[acyl-carrier protein] => Acetoacetyl-[acp]. Acetyl-CoA + Malonyl-[acyl-carrier protein] <=> Acetoacetyl-[acp] + CoA + CO2 (R10707, EC 2.3.1.180). Catalysed by 3-oxoacyl-[acyl-carrier-protein] synthase III: MAL08_11925.
- Hexadecanoic acid => Palmitoyl-CoA. ATP + Hexadecanoic acid + CoA <=> AMP + Palmitoyl-CoA + Diphosphate (R01280, EC 6.2.1.3). Catalysed by long-chain-fatty-acid---CoA ligase: MAL08_00500, MAL08_09380, MAL08_09905, MAL08_18175.
- Acyl-[acyl-carrier protein] + Malonyl-[acyl-carrier protein] => 3-Oxoacyl-[acyl-carrier protein]. Acyl-[acyl-carrier protein] + Malonyl-[acyl-carrier protein] <=> 3-Oxoacyl-[acyl-carrier protein] + CO2 + Acyl-carrier protein (R02768, EC 2.3.1.179). Catalysed by 3-oxoacyl-[acyl-carrier-protein] synthase II: MAL08_11895.
- 3-Oxoacyl-[acyl-carrier protein] <=> (3R)-3-Hydroxyacyl-[acyl-carrier protein]. (3R)-3-Hydroxyacyl-[acyl-carrier protein] + NADP+ <=> 3-Oxoacyl-[acyl-carrier protein] + NADPH + H+ (R02767, EC 1.1.1.100). Catalysed by 3-oxoacyl-[acyl-carrier protein] reductase: MAL08_00100, MAL08_03760, MAL08_09970, fabG, MAL08_18675.
- Hexadecanoyl-[acp] + Malonyl-[acyl-carrier protein] => 3-Oxostearoyl-[acp]. Hexadecanoyl-[acp] + Malonyl-[acyl-carrier protein] <=> 3-Oxostearoyl-[acp] + Acyl-carrier protein + CO2 (R07762, EC 2.3.1.179). Catalysed by 3-oxoacyl-[acyl-carrier-protein] synthase II: MAL08_11895.
- 3-Oxostearoyl-[acp] <=> (3R)-3-Hydroxyoctadecanoyl-[acyl-carrier protein]. 3-Oxostearoyl-[acp] + NADPH + H+ <=> (3R)-3-Hydroxyoctadecanoyl-[acyl-carrier protein] + NADP+ (R07763, EC 1.1.1.100). Catalysed by 3-oxoacyl-[acyl-carrier protein] reductase: MAL08_00100, MAL08_03760, MAL08_09970, fabG, MAL08_18675.
- Long-chain fatty acid => Long-chain acyl-CoA. ATP + Long-chain fatty acid + CoA <=> AMP + Diphosphate + Long-chain acyl-CoA (R00390, EC 6.2.1.3). Catalysed by long-chain-fatty-acid---CoA ligase: MAL08_00500, MAL08_09380, MAL08_09905, MAL08_18175.

Other genes on the map
- acpP (MAL08_18130): acyl carrier protein [K02078]

Modules complete in this genome
- beta-Oxidation, acyl-CoA synthesis (M00086)
